One subsystem of EMBL GEMs Marinithermus hydrothermalis DSM 14884, a genome-scale metabolic model of Marinithermus hydrothermalis DSM 14884: 79 reactions and 44 genes.
The model file names no subsystems; reactions are grouped by the subsystem or pathway that their identifiers have in BiGG, VMH, KEGG or MetaCyc, so a group may be only a fragment of its pathway.

1. Adenylate kinase, EC 2.7.4.3
   AMP + ATP <=> 2 ADP  (cytosol)
   Genes: WP_013704487.1

2. Adentylate kinase (GTP), EC 2.7.4.4
   AMP + GTP <=> ADP + GDP  (cytosol)
   Genes: WP_013704487.1

3. Adenosine kinase, EC 2.7.1.74
   Adenosine + ATP => ADP + AMP + H+  (cytosol)
   Genes: WP_013703561.1 or WP_013704487.1

4. ATP amine hydrolysis (spontaneous), EC 3.5.4.18
   ATP + H+ + H2O => ITP + Ammonium  (cytosol)
   Genes: none (spontaneous)

5. Adentylate kinase (ITP)
   AMP + ITP <=> ADP + IDP  (cytosol)
   Genes: WP_013704487.1

6. Nucleoside-triphosphatase (ITP), EC 3.6.1.5
   H2O + ITP => H+ + IDP + Phosphate  (cytosol)
   Genes: WP_013703441.1

7. Nucleoside triphosphate pyrophosphorylase (itp), EC 3.6.1.8
   H2O + ITP => H+ + IMP + Diphosphate  (cytosol)
   Genes: WP_013703192.1

8. Cytosine deaminase, EC 3.5.4.1
   Cytosine + H+ + H2O => Ammonium + Uracil  (cytosol)
   Genes: WP_013703939.1

9. Deoxyuridine phosphorylase, EC 2.4.2.4
   Deoxyuridine + Phosphate <=> 2-Deoxy-D-ribose 1-phosphate + Uracil  (cytosol)
   Genes: WP_013703054.1 or WP_013703718.1

10. Purine-nucleoside phosphorylase (Deoxyadenosine), EC 2.4.2.1
   Deoxyadenosine + Phosphate <=> 2-Deoxy-D-ribose 1-phosphate + Adenine  (cytosol)
   Genes: WP_013703689.1 or WP_013703718.1

11. Purine-nucleoside phosphorylase (Deoxyguanosine), EC 2.4.2.4
   Deoxyguanosine + Phosphate <=> 2-Deoxy-D-ribose 1-phosphate + Guanine  (cytosol)
   Genes: WP_013703689.1 or WP_013703718.1

12. Purine-nucleoside phosphorylase (Deoxyinosine), EC 2.4.2.4
   Deoxyinosine + Phosphate <=> 2-Deoxy-D-ribose 1-phosphate + Hypoxanthine  (cytosol)
   Genes: WP_013703689.1 or WP_013703718.1

13. Thymidine phosphorylase, EC 2.4.2.4
   Phosphate + Thymidine <=> 2-Deoxy-D-ribose 1-phosphate + Thymine  (cytosol)
   Genes: WP_013703054.1

14. Hypoxanthine phosphoribosyltransferase (Hypoxanthine), EC 2.4.2.8
   Hypoxanthine + 5-Phospho-alpha-D-ribose 1-diphosphate => IMP + Diphosphate  (cytosol)
   Genes: WP_013704859.1

15. Purine-nucleoside phosphorylase (Inosine), EC 2.4.2.15
   Inosine + Phosphate <=> Hypoxanthine + Alpha-D-Ribose 1-phosphate  (cytosol)
   Genes: WP_013703689.1 or WP_013703718.1

16. Purine-nucleoside phosphorylase (Adenosine), EC 2.4.2.1
   Adenosine + Phosphate <=> Adenine + Alpha-D-Ribose 1-phosphate  (cytosol)
   Genes: WP_013703689.1 or WP_013703718.1

17. Adenine deaminase, EC 3.5.4.2
   Adenine + H+ + H2O => Hypoxanthine + Ammonium  (cytosol)
   Genes: WP_013703282.1

18. Adenine phosphoribosyltransferase, EC 2.4.2.8
   Adenine + 5-Phospho-alpha-D-ribose 1-diphosphate => AMP + Diphosphate  (cytosol)
   Genes: WP_013704307.1 or WP_041658353.1

19. Purine-nucleoside phosphorylase (Guanosine), EC 2.4.2.15
   Guanosine + Phosphate <=> Guanine + Alpha-D-Ribose 1-phosphate  (cytosol)
   Genes: WP_013703689.1 or WP_013703718.1

20. Guanine phosphoribosyltransferase, EC 2.4.2.8
   Guanine + 5-Phospho-alpha-D-ribose 1-diphosphate => GMP + Diphosphate  (cytosol)
   Genes: WP_013704307.1 or WP_013704859.1 or WP_041658353.1

21. Guanylate kinase (GMP:ATP), EC 2.7.4.8
   ATP + GMP <=> ADP + GDP  (cytosol)
   Genes: WP_041657971.1

22. Purine-nucleoside phosphorylase (Xanthosine), EC 2.4.2.1
   Phosphate + Xanthosine <=> Alpha-D-Ribose 1-phosphate + Xanthine  (cytosol)
   Genes: WP_013703689.1 or WP_013703718.1

23. Pyrimidine-nucleoside phosphorylase (uracil), EC 2.4.2.3
   Phosphate + Uridine <=> Alpha-D-Ribose 1-phosphate + Uracil  (cytosol)
   Genes: WP_013703054.1

24. Uracil phosphoribosyltransferase, EC 2.4.2.9
   5-Phospho-alpha-D-ribose 1-diphosphate + Uracil => Diphosphate + UMP  (cytosol)
   Genes: WP_013704184.1 or WP_013704362.1

25. 5'-nucleotidase (UMP), EC 3.1.3.5
   H2O + UMP => Phosphate + Uridine  (cytosol)
   Genes: WP_013703011.1 or WP_013703241.1

26. Uridine kinase  ATPUridine, EC 2.7.1.48
   ATP + Uridine => ADP + H+ + UMP  (cytosol)
   Genes: WP_013703765.1

27. UMP kinase, EC 2.7.4.4
   ATP + UMP <=> ADP + UDP  (cytosol)
   Genes: WP_013703476.1 or WP_013703984.1

28. Uridine kinase (GTP:Uridine), EC 2.7.1.48
   GTP + Uridine => GDP + H+ + UMP  (cytosol)
   Genes: WP_013703765.1

29. Cytidine deaminase, EC 3.5.4.5
   Cytidine + H+ + H2O => Ammonium + Uridine  (cytosol)
   Genes: WP_013703913.1

30. ATP:cytidine 5'-phosphotransferase, EC 2.7.1.48
   ATP + Cytidine => ADP + CMP + H+  (cytosol)
   Genes: WP_013703765.1

31. Cytidine kinase (GTP), EC 2.7.1.48
   Cytidine + GTP => CMP + GDP + H+  (cytosol)
   Genes: WP_013703765.1

32. Cytidylate kinase (CMP), EC 2.7.4.25
   ATP + CMP <=> ADP + CDP  (cytosol)
   Genes: WP_013703476.1 or WP_013703984.1

33. Nucleoside-diphosphate kinase (ATP:CDP), EC 2.7.4.6
   ATP + CDP <=> ADP + CTP  (cytosol)
   Genes: WP_013704999.1

34. Nucleoside triphosphate pyrophosphorylase (ctp), EC 3.6.1.8
   CTP + H2O => CMP + H+ + Diphosphate  (cytosol)
   Genes: WP_013703432.1 or WP_013704888.1 or WP_083804434.1

35. Pyruvate kinase(4), EC 2.7.1.40
   CDP + H+ + Phosphoenolpyruvate => CTP + Pyruvate  (cytosol)
   Genes: WP_013702824.1

36. Ribonucleoside-diphosphate reductase (CDP), EC 1.17.4.1
   CDP + Reduced thioredoxin => DCDP + H2O + Oxidized thioredoxin  (cytosol)
   Genes: WP_013703220.1 or WP_013704407.1 or (WP_013703648.1 and WP_013703649.1)

37. Cytidylate kinase (dCMP), EC 2.7.4.25
   ATP + DCMP <=> ADP + DCDP  (cytosol)
   Genes: WP_013703476.1 or WP_013703984.1

38. Nucleoside-diphosphate kinase (ATP:dCDP), EC 2.7.4.6
   ATP + DCDP <=> ADP + DCTP  (cytosol)
   Genes: WP_013704999.1

39. DCTP deaminase, EC 3.5.4.13
   DCTP + H+ + H2O => DUTP + Ammonium  (cytosol)
   Genes: WP_013702894.1

40. DUTP diphosphatase, EC 3.6.1.23
   DUTP + H2O => DUMP + H+ + Diphosphate  (cytosol)
   Genes: WP_013703530.1

41. 5'-nucleotidase (dUMP), EC 3.1.3.89
   DUMP + H2O => Deoxyuridine + Phosphate  (cytosol)
   Genes: WP_013703011.1 or WP_013703241.1

42. Deoxyuridine kinase (ATP:Deoxyuridine), EC 2.7.1.21
   ATP + Deoxyuridine => ADP + DUMP + H+  (cytosol)
   Genes: WP_013704180.1

43. Thymidylate synthase, EC 2.1.1.45
   DUMP + 5,10-Methylenetetrahydrofolate => 7,8-Dihydrofolate + DTMP  (cytosol)
   Genes: WP_013704981.1

44. DTMP kinase, EC 2.7.4.9
   ATP + DTMP <=> ADP + DTDP  (cytosol)
   Genes: WP_013703556.1

45. Nucleoside-diphosphate kinase (ATP:dTDP), EC 2.7.4.6
   ATP + DTDP <=> ADP + DTTP  (cytosol)
   Genes: WP_013704999.1

46. Nucleoside triphosphate pyrophosphorylase (dttp), EC 3.6.1.19
   DTTP + H2O => DTMP + H+ + Diphosphate  (cytosol)
   Genes: WP_013703530.1 or WP_013704888.1

47. 5'-nucleotidase (dTMP), EC 3.1.3.89
   DTMP + H2O => Phosphate + Thymidine  (cytosol)
   Genes: WP_013703011.1 or WP_013703241.1

48. Thymidine kinase (ATP:thymidine), EC 2.7.1.21
   ATP + Thymidine => ADP + DTMP + H+  (cytosol)
   Genes: WP_013704180.1

49. Uridylate kinase (dUMP), EC 2.7.4.9
   ATP + DUMP <=> ADP + DUDP  (cytosol)
   Genes: WP_013703984.1

50. Nucleoside-diphosphate kinase (ATP:dUDP), EC 2.7.4.6
   ATP + DUDP <=> ADP + DUTP  (cytosol)
   Genes: WP_013704999.1

51. Nucleoside triphosphate pyrophosphorylase (dctp), EC 3.6.1.65
   DCTP + H2O => DCMP + H+ + Diphosphate  (cytosol)
   Genes: WP_013703432.1 or WP_013703530.1 or WP_013704888.1 or WP_083804434.1

52. Deoxycytidine deaminase, EC 3.5.4.5
   Deoxycytidine + H+ + H2O => Deoxyuridine + Ammonium  (cytosol)
   Genes: WP_013703913.1

53. Diguanylate cyclase
   2 GTP => 2 Diphosphate + Cyclic diguanosine monophosphate  (cytosol)
   Genes: WP_013702839.1 or WP_013703059.1 or WP_013703389.1 or WP_013703399.1 or WP_013703891.1

54. GTP diphosphohydrolase, EC 3.6.1.5
   GTP + 2 H2O => GMP + 2 H+ + 2 Phosphate  (cytosol)
   Genes: WP_013704776.1

55. GTP amine hydrolysis (spontaneous)
   GTP + H+ + H2O => Ammonium + XTP  (cytosol)
   Genes: none (spontaneous)

56. Nucleoside triphosphate pyrophosphorylase (xtp), EC 3.6.1.66
   H2O + XTP => H+ + Diphosphate + Xanthosine 5'-phosphate  (cytosol)
   Genes: WP_013703192.1

57. Linear diguanylate phosphodiesterase
   H2O + 5-Phosphoguanylyl(3->5)guanosine => 2 GMP + H+  (cytosol)

58. Nucleoside-diphosphate kinase (ATP:GDP), EC 2.7.4.6
   ATP + GDP <=> ADP + GTP  (cytosol)
   Genes: WP_013704999.1

59. Nucleoside-diphosphate kinase (ATP:UDP), EC 2.7.4.6
   ATP + UDP <=> ADP + UTP  (cytosol)
   Genes: WP_013704999.1

60. Nucleoside triphosphate pyrophosphorylase (utp), EC 3.6.1.8
   H2O + UTP => H+ + Diphosphate + UMP  (cytosol)
   Genes: WP_013704888.1

61. Nicotinate-nucleotide adenylyltransferase, EC 2.7.7.18
   ATP + H+ + Nicotinate D-ribonucleotide <=> Deamino-NAD+ + Diphosphate  (cytosol)
   Genes: WP_013703082.1

62. Nucleoside triphosphate pyrophosphorylase (gtp), EC 3.6.1.8
   GTP + H2O => GMP + H+ + Diphosphate  (cytosol)
   Genes: WP_013703432.1 or WP_013704888.1

63. Nucleoside triphosphate pyrophosphorylase (atp), EC 3.6.1.8
   ATP + H2O => AMP + H+ + Diphosphate  (cytosol)
   Genes: WP_013704888.1

64. Pyruvate kinase(2), EC 2.7.1.40
   H+ + Phosphoenolpyruvate + UDP => Pyruvate + UTP  (cytosol)
   Genes: WP_013702824.1

65. Pyruvate kinase(3), EC 2.7.1.40
   GDP + H+ + Phosphoenolpyruvate => GTP + Pyruvate  (cytosol)
   Genes: WP_013702824.1

66. Ribonucleoside-diphosphate reductase (ADP), EC 1.17.4.1
   ADP + Reduced thioredoxin => DADP + H2O + Oxidized thioredoxin  (cytosol)
   Genes: WP_013703220.1 or WP_013704407.1 or (WP_013703648.1 and WP_013703649.1)

67. Deoxyadenylate kinase, EC 2.7.4.3
   ATP + DAMP <=> ADP + DADP  (cytosol)
   Genes: WP_013703972.1 or WP_013704487.1

68. Nucleoside-diphosphate kinase (ATP:dADP), EC 2.7.4.6
   ATP + DADP <=> ADP + DATP  (cytosol)
   Genes: WP_013704999.1

69. DATP amine hydrolysis (spontaneous)
   DATP + H+ + H2O => DITP + Ammonium  (cytosol)
   Genes: none (spontaneous)

70. Nucleoside-triphosphatase (dITP)
   DITP + H2O => DIDP + H+ + Phosphate  (cytosol)
   Genes: WP_013703441.1

71. Nucleoside triphosphate pyrophosphorylase (ditp), EC 3.6.1.66
   DITP + H2O => DIMP + H+ + Diphosphate  (cytosol)
   Genes: WP_013703192.1

72. 5'-nucleotidase (dIMP)
   DIMP + H2O => Deoxyinosine + Phosphate  (cytosol)

73. Nucleoside triphosphate pyrophosphorylase (datp), EC 3.6.1.19
   DATP + H2O => DAMP + H+ + Diphosphate  (cytosol)
   Genes: WP_013704888.1

74. Ribonucleoside-diphosphate reductase (GDP), EC 1.17.4.1
   GDP + Reduced thioredoxin => DGDP + H2O + Oxidized thioredoxin  (cytosol)
   Genes: WP_013703220.1 or WP_013704407.1 or (WP_013703648.1 and WP_013703649.1)

75. Deoxyguanylate kinase (dGMP:ATP), EC 2.7.4.8
   ATP + DGMP <=> ADP + DGDP  (cytosol)
   Genes: WP_041657971.1

76. Nucleoside-diphosphate kinase (ATP:dGDP), EC 2.7.4.6
   ATP + DGDP <=> ADP + DGTP  (cytosol)
   Genes: WP_013704999.1

77. Nucleoside triphosphate pyrophosphorylase (dgtp), EC 3.6.1.19
   DGTP + H2O => DGMP + H+ + Diphosphate  (cytosol)
   Genes: WP_013703432.1 or WP_013704888.1

78. Nucleoside triphosphate tripolyhydrolase, EC 3.1.5.1
   DGTP + H2O => Deoxyguanosine + Inorganic triphosphate  (cytosol)
   Genes: WP_013703626.1

79. Ribonucleoside-diphosphate reductase (UDP), EC 1.17.4.1
   Reduced thioredoxin + UDP => DUDP + H2O + Oxidized thioredoxin  (cytosol)
   Genes: WP_013703220.1 or WP_013704407.1 or (WP_013703648.1 and WP_013703649.1)

Subsystem: Nucleotide Salvage Pathway